Organism: Brassica oleracea
Source: MapMan bin assignment (PLAZA 5.0)

Amino acid transporter (18):
BolC1t03581H, BolC2t08291H, BolC2t12370H, BolC3t12985H, BolC3t18517H, BolC4t24128H, BolC5t29568H, BolC5t29569H, BolC5t29570H, BolC5t32370H, BolC6t35179H, BolC6t40169H, BolC8t47582H, BolC8t52450H, BolC8t52451H, BolC9t53666H, BolC9t55201H, BolC9t59567H

Amino acid transporter (13):
BolC1t00362H, BolC4t26359H, BolC7t46528H, BolC2t08467H, BolC3t19583H, BolC5t32319H, BolC9t53275H, BolC6t37136H, BolC6t39618H, BolC3t20793H, BolC5t31307H, BolC7t42313H, BolC8t47399H

Proline transporter (6):
BolC3t15034H BolC4t22377H BolC4t22378H BolC4t25138H BolC4t28265H BolC8t50728H

Amino acid transporter (5):
BolC2t12196H, BolC3t15637H, BolC3t16799H, BolC5t34271H, BolC7t46793H

Auxin transporter (9):
BolC3t15047H, BolC9t60192H, BolC2t09513H, BolC3t15630H, BolC6t38250H, BolC3t14872H, BolC8t51749H, BolC4t22562H, BolC4t28149H

Gamma-aminobutyric acid transporter (3):
BolC4t26501H, BolC6t37204H, BolC8t47161H

Transporter (26):
BolC2t06695H, BolC2t06770H, BolC2t09735H, BolC2t11569H, BolC2t11662H, BolC3t12647H, BolC3t15127H, BolC3t16635H, BolC4t21894H, BolC4t22453H, BolC4t26120H, BolC4t28208H, BolC4t28326H, BolC4t28385H, BolC6t37053H, BolC6t38088H, BolC6t40414H, BolC7t44310H, BolC7t44379H, BolC8t47494H, BolC8t50608H, BolC8t50771H, BolC8t50774H, BolC9t53372H, BolC9t59003H,
BolC9t60167H

MapMan bin: Solute transport > carrier-mediated transport > APC superfamily > AAAP family
Identifier: 24.2.3.4
Parent bin: Solute transport > carrier-mediated transport > APC superfamily
Child terms with annotated genes: Solute transport > carrier-mediated transport > APC superfamily > AAAP family > amino acid transporter (AAP) (18); Solute transport > carrier-mediated transport > APC superfamily > AAAP family > amino acid transporter (LHT) (13); Solute transport > carrier-mediated transport > APC superfamily > AAAP family > proline transporter (ProT) (6); Solute transport > carrier-mediated transport > APC superfamily > AAAP family > amino acid transporter (ANT) (5); Solute transport > carrier-mediated transport > APC superfamily > AAAP family > auxin transporter (AUX/LAX) (9); Solute transport > carrier-mediated transport > APC superfamily > AAAP family > gamma-aminobutyric acid transporter (GAT) (3); Solute transport > carrier-mediated transport > APC superfamily > AAAP family > solute transporter (AAAP) (26)
